# Pyrimidine metabolism - Myroides odoratimimus
KEGG pathway mod00240
Organism: Myroides odoratimimus (Prokaryotes > Bacteria > Bacteroidota > Myroides)
Derived from the reference map by orthology, which does not show that the pathway is active here.
Class: Metabolism > Nucleotide metabolism

Pyrimidine ribonucleotide biosynthesis, UMP => UDP/UTP,CDP/CTP (module M00052, complete in this genome)
Step 1: UMP <=> UDP. ATP + UMP <=> ADP + UDP (R00158, EC 2.7.4.22). Catalysed by uridylate kinase: pyrH (AS202_08090).
Step 2: UDP <=> UTP. ATP + UDP <=> ADP + UTP (R00156, EC 2.7.4.6). Catalysed by nucleoside-diphosphate kinase: AS202_00545.
Step 3: UTP => CTP. ATP + UTP + Ammonia <=> ADP + Orthophosphate + CTP (R00571, EC 6.3.4.2). Catalysed by CTP synthase: AS202_19505. Alternatively: ATP + UTP + L-Glutamine + H2O <=> ADP + Orthophosphate + CTP + L-Glutamate (R00573, EC 6.3.4.2). Catalysed by CTP synthase: AS202_19505.
Step 4: CTP <=> CDP. ATP + CDP <=> ADP + CTP (R00570, EC 2.7.4.6). Catalysed by nucleoside-diphosphate kinase: AS202_00545.

Deoxyribonucleotide biosynthesis, ADP/GDP/CDP/UDP => dATP/dGTP/dCTP/dUTP (module M00053, complete in this genome)
Step 1: ADP => dADP. dADP + Thioredoxin disulfide + H2O <=> Thioredoxin + ADP (R02017, EC 1.17.4.1). Catalysed by ribonucleoside-diphosphate reductase alpha chain: AS202_05680, AS202_07955; ribonucleoside-diphosphate reductase beta chain: AS202_05685, AS202_07950.
Step 2: dADP => dATP. ATP + dADP <=> ADP + dATP (R01137, EC 2.7.4.6). Catalysed by nucleoside-diphosphate kinase: AS202_00545.
Step 3: New starting compound: GDP => dGDP. dGDP + Thioredoxin disulfide + H2O <=> GDP + Thioredoxin (R02019, EC 1.17.4.1). Catalysed by ribonucleoside-diphosphate reductase alpha chain: AS202_05680, AS202_07955; ribonucleoside-diphosphate reductase beta chain: AS202_05685, AS202_07950.
Step 4: dGDP => dGTP. ATP + dGDP <=> ADP + dGTP (R01857, EC 2.7.4.6). Catalysed by nucleoside-diphosphate kinase: AS202_00545.
Step 5: New starting compound: CDP => dCDP. dCDP + Thioredoxin disulfide + H2O <=> Thioredoxin + CDP (R02024, EC 1.17.4.1). Catalysed by ribonucleoside-diphosphate reductase alpha chain: AS202_05680, AS202_07955; ribonucleoside-diphosphate reductase beta chain: AS202_05685, AS202_07950.
Step 6: dCDP <=> dCTP. ATP + dCDP <=> ADP + dCTP (R02326, EC 2.7.4.6). Catalysed by nucleoside-diphosphate kinase: AS202_00545.
Step 7: New starting compound: UDP => dUDP. dUDP + Thioredoxin disulfide + H2O <=> Thioredoxin + UDP (R02018, EC 1.17.4.1). Catalysed by ribonucleoside-diphosphate reductase alpha chain: AS202_05680, AS202_07955; ribonucleoside-diphosphate reductase beta chain: AS202_05685, AS202_07950.
Step 8: dUDP <=> dUTP. ATP + dUDP <=> ADP + dUTP (R02331, EC 2.7.4.6). Catalysed by nucleoside-diphosphate kinase: AS202_00545.

De novo pyrimidine biosynthesis, glutamine (+ PRPP) => UMP (module M00051, partly present)
Step 1: L-Glutamine => Carbamoyl phosphate. 2 ATP + L-Glutamine + HCO3- + H2O <=> 2 ADP + Orthophosphate + L-Glutamate + Carbamoyl phosphate (R00575, EC 6.3.5.5). Catalysed by carbamoyl-phosphate synthase large subunit: AS202_10160; carbamoyl-phosphate synthase small subunit: AS202_02270.
Step 2: Carbamoyl phosphate => N-Carbamoyl-L-aspartate. Carbamoyl phosphate + L-Aspartate <=> Orthophosphate + N-Carbamoyl-L-aspartate (R01397, EC 2.1.3.2). Catalysed by aspartate carbamoyltransferase catalytic subunit: AS202_17575.
Step 3: N-Carbamoyl-L-aspartate <=> (S)-Dihydroorotate. (S)-Dihydroorotate + H2O <=> N-Carbamoyl-L-aspartate (R01993, EC 3.5.2.3). Catalysed by dihydroorotase: AS202_03665, AS202_13375.
Step 4: (S)-Dihydroorotate <=> Orotate. (S)-Dihydroorotate + Quinone <=> Orotate + Hydroquinone (R01868, EC 1.3.5.2). Catalysed by dihydroorotate dehydrogenase: AS202_16425.
Step 5: Orotate + 5-Phospho-alpha-D-ribose 1-diphosphate <=> Orotidine 5'-phosphate. Orotidine 5'-phosphate + Diphosphate <=> Orotate + 5-Phospho-alpha-D-ribose 1-diphosphate (R01870, EC 2.4.2.10). Catalysed by orotate phosphoribosyltransferase: AS202_09375.
Step 6: Orotidine 5'-phosphate => UMP. Orotidine 5'-phosphate <=> UMP + CO2 (R00965, EC 4.1.1.23). Catalysed by orotidine-5'-phosphate decarboxylase: AS202_12870.

Pyrimidine deoxyribonucleotide biosynthesis, UDP => dTTP (module M00938, partly present)
Step 1: UDP => dUDP. Reaction R02018 (AS202_05680, AS202_07955, AS202_05685, AS202_07950), as in step 7 of module M00053.
Step 2: dUDP <=> dUTP. Reaction R02331 (AS202_00545), as in step 8 of module M00053.
Step 3: dUTP => dUMP. dUTP + H2O <=> dUMP + Diphosphate (R02100, EC 3.6.1.23). Catalysed by dUTP diphosphatase: AS202_05005.
Step 4: dUMP => dTMP. dUMP + 5,10-Methylenetetrahydrofolate <=> Dihydrofolate + dTMP (R02101, EC 2.1.1.45). Catalysed by thymidylate synthase: AS202_08800.
Step 5: dTMP => dTDP. Reaction R02094. No gene is listed for this step.
Step 6: dTDP <=> dTTP. ATP + dTDP <=> ADP + dTTP (R02093, EC 2.7.4.6). Catalysed by nucleoside-diphosphate kinase: AS202_00545.

Further reactions
* 3-Oxopropanoate => 3-Hydroxypropanoate. 3-Hydroxypropanoate + NADP+ <=> 3-Oxopropanoate + NADPH + H+ (R09289, EC 1.1.1.-). Catalysed by 3-hydroxy acid dehydrogenase / malonic semialdehyde reductase: AS202_07645.
* Uracil => UMP. UMP + Diphosphate <=> Uracil + 5-Phospho-alpha-D-ribose 1-diphosphate (R00966, EC 2.4.2.9). Catalysed by uracil phosphoribosyltransferase: AS202_05175; pyrimidine operon attenuation protein / uracil phosphoribosyltransferase: AS202_01020, AS202_17570.
* UMP => Uridine. UMP + H2O <=> Uridine + Orthophosphate (R00963, EC 3.1.3.5). Catalysed by 5'/3'-nucleotidase: AS202_07345.
* Uridine => UMP. ATP + Uridine <=> ADP + UMP (R00964, EC 2.7.1.48). Catalysed by uridine kinase: AS202_09305.
* Uridine => UMP. UTP + Uridine <=> UDP + UMP (R00967). Catalysed by uridine kinase: AS202_09305.
* Uridine => UMP. GTP + Uridine <=> GDP + UMP (R00968, EC 2.7.1.48). Catalysed by uridine kinase: AS202_09305.
* Uridine => UMP. ITP + Uridine <=> IDP + UMP (R00970). Catalysed by uridine kinase: AS202_09305.
* Uridine <=> Uracil. Uridine + Orthophosphate <=> Uracil + alpha-D-Ribose 1-phosphate (R01876, EC 2.4.2.3). Catalysed by uridine phosphorylase: AS202_13495.
* Uridine => UMP. dGTP + Uridine <=> dGDP + UMP (R01880). Catalysed by uridine kinase: AS202_09305.
* Uridine => UMP. dTTP + Uridine <=> dTDP + UMP (R02097). Catalysed by uridine kinase: AS202_09305.
* Uridine => UMP. dCTP + Uridine <=> dCDP + UMP (R02327). Catalysed by uridine kinase: AS202_09305.
* Uridine => UMP. dUTP + Uridine <=> dUDP + UMP (R02332). Catalysed by uridine kinase: AS202_09305.
* dUMP => Deoxyuridine. dUMP + H2O <=> Deoxyuridine + Orthophosphate (R02102, EC 3.1.3.5). Catalysed by 5'/3'-nucleotidase: AS202_07345.
* Deoxyuridine => dUMP. ATP + Deoxyuridine <=> ADP + dUMP (R02099, EC 2.7.1.21). Catalysed by thymidine kinase: AS202_06765.
* Deoxyuridine <=> Uracil. Deoxyuridine + Orthophosphate <=> Uracil + 2-Deoxy-D-ribose 1-phosphate (R02484, EC 2.4.2.3). Catalysed by uridine phosphorylase: AS202_13495.
* dTMP => Thymidine. dTMP + H2O <=> Thymidine + Orthophosphate (R01569, EC 3.1.3.5). Catalysed by 5'/3'-nucleotidase: AS202_07345.
* Thymidine => dTMP. ATP + Thymidine <=> ADP + dTMP (R01567, EC 2.7.1.21). Catalysed by thymidine kinase: AS202_06765.
* dTTP => dTMP. dTTP + H2O <=> dTMP + Diphosphate (R11323, EC 3.6.1.-). Catalysed by nucleoside triphosphate pyrophosphatase: AS202_11755.
* UTP => UMP. UTP + H2O <=> UMP + Diphosphate (R00662, EC 3.6.1.-). Catalysed by nucleoside triphosphate pyrophosphatase: AS202_11755.
* CTP => CMP. CTP + H2O <=> CMP + Diphosphate (R00515, EC 3.6.1.-). Catalysed by nucleoside triphosphate pyrophosphatase: AS202_11755.
* Cytidine => CMP. ATP + Cytidine <=> ADP + CMP (R00513, EC 2.7.1.48). Catalysed by uridine kinase: AS202_09305.
* CMP => Cytidine. CMP + H2O <=> Cytidine + Orthophosphate (R00511, EC 3.1.3.5). Catalysed by 5'/3'-nucleotidase: AS202_07345.
* Cytidine => CMP. UTP + Cytidine <=> UDP + CMP (R00516). Catalysed by uridine kinase: AS202_09305.
* CMP <=> CDP. ATP + CMP <=> ADP + CDP (R00512, EC 2.7.4.25). Catalysed by CMP/dCMP kinase: AS202_00690.
* dCMP => dUMP. dCMP + H2O <=> dUMP + Ammonia (R01663, EC 3.5.4.12). Catalysed by dCMP deaminase: AS202_06460.
* dCMP => Deoxycytidine. dCMP + H2O <=> Deoxycytidine + Orthophosphate (R01664, EC 3.1.3.5). Catalysed by 5'/3'-nucleotidase: AS202_07345.
* Deoxycytidine => dCMP. ATP + Deoxycytidine <=> ADP + dCMP (R01666, EC 2.7.1.74). Catalysed by deoxyadenosine/deoxycytidine kinase: AS202_08820.
* dCMP <=> dCDP. ATP + dCMP <=> ADP + dCDP (R01665, EC 2.7.4.25). Catalysed by CMP/dCMP kinase: AS202_00690.
* 2'-Deoxy-5-hydroxymethylcytidine-5'-diphosphate => 2'-Deoxy-5-hydroxymethylcytidine-5'-triphosphate. 2'-Deoxy-5-hydroxymethylcytidine-5'-diphosphate + ATP <=> 2'-Deoxy-5-hydroxymethylcytidine-5'-triphosphate + ADP (R00139, EC 2.7.4.6). Catalysed by nucleoside-diphosphate kinase: AS202_00545.
* Deoxycytidine => Deoxyuridine. Deoxycytidine + H2O <=> Deoxyuridine + Ammonia (R02485, EC 3.5.4.5). Catalysed by cytidine deaminase: AS202_01700, AS202_13215.
* Cytidine => CMP. GTP + Cytidine <=> GDP + CMP (R00517, EC 2.7.1.48). Catalysed by uridine kinase: AS202_09305.
* Cytidine => CMP. dATP + Cytidine <=> dADP + CMP (R01548). Catalysed by uridine kinase: AS202_09305.
* Cytidine => Uridine. Cytidine + H2O <=> Uridine + Ammonia (R01878, EC 3.5.4.5). Catalysed by cytidine deaminase: AS202_01700, AS202_13215.
* Cytidine => CMP. dGTP + Cytidine <=> dGDP + CMP (R02091). Catalysed by uridine kinase: AS202_09305.
* Cytidine => CMP. dCTP + Cytidine <=> dCDP + CMP (R02371). Catalysed by uridine kinase: AS202_09305.
* Cytidine => CMP. dUTP + Cytidine <=> dUDP + CMP (R02372). Catalysed by uridine kinase: AS202_09305.
* 3'-UMP => Uridine. 3'-UMP + H2O <=> Uridine + Orthophosphate (R01877, EC 3.1.3.6). Catalysed by 5'/3'-nucleotidase: AS202_07345.
* 3'-CMP => Cytidine. 3'-CMP + H2O <=> Cytidine + Orthophosphate (R02370, EC 3.1.3.6). Catalysed by 5'/3'-nucleotidase: AS202_07345.

Modules complete in this genome
* Pyrimidine ribonucleotide biosynthesis, UMP => UDP/UTP,CDP/CTP (M00052)
* Deoxyribonucleotide biosynthesis, ADP/GDP/CDP/UDP => dATP/dGTP/dCTP/dUTP (M00053)
